L-histidine degradation into L-glutamate in Corynebacterium maris DSM 45190

Class: Amino-acid degradation. Proteins placed by automatic annotation (unreviewed entries).

Sub-pathway: L-glutamate from N-formimidoyl-L-glutamate (hydrolase route)
Step 1 of 1: formimidoylglutamase (EC 3.5.3.8). Genes: hutG (B841_05445, S5SU49)
  N-formimidoyl-L-glutamate + H2O = formamide + L-glutamate [RHEA:22492]
